Pseudoalteromonas sp. US3C1013
==============================

Carbohydrate-active enzymes of this genome, by CAZy family (locus or protein name [GenBank protein]).
Taxonomy ID: 3398327
Lineage: cellular organisms; Bacteria; Pseudomonadati; Pseudomonadota; Gammaproteobacteria; Alteromonadales; Pseudoalteromonadaceae; Pseudoalteromonas; unclassified Pseudoalteromonas
Glycoside Hydrolases (GH) in 42 proteins; GlycosylTransferases (GT) in 22 proteins; Polysaccharide Lyases (PL) in 1 proteins; Carbohydrate Esterases (CE) in 2 proteins; Auxiliary Activitys (AA) in 1 proteins; Carbohydrate-Binding Modules (CBM) in 14 proteins

GH1
  ACNSN2_02640 [XPL58225.1]
GH3
  ACNSN2_02650 [XPL58227.1]
  ACNSN2_15910 [XPL59667.1]
GH13
  ACNSN2_06035 [XPL58859.1]
  ACNSN2_16880 (GtfA) [XPL59851.1]
  ACNSN2_12150 [XPL57112.1]
  ACNSN2_17875 [XPL59397.1]
  ACNSN2_06005 [XPL58853.1]
  ACNSN2_06020 [XPL58856.1]
GH15
  ACNSN2_06030 [XPL58858.1]
GH16
  ACNSN2_16930 [XPL59861.1]
GH18+CBM5+CBM5
  ACNSN2_16830 [XPL59842.1]
GH20
  ACNSN2_16215 [XPL59725.1]
  ACNSN2_07185 [XPL59078.1]
GH23
  ACNSN2_02880 (MltF) [XPL58269.1]
  ACNSN2_14935 [XPL57635.1]
  ACNSN2_11680 [XPL57025.1]
GH23+CBM50+CBM50
  ACNSN2_13220 [XPL57321.1]
  ACNSN2_14755 [XPL57603.1]
GH23+CBM50+CBM50+CBM50
  ACNSN2_04465 [XPL58581.1]
GH37
  ACNSN2_16785 (TreF) [XPL59833.1]
GH43
  ACNSN2_17255 [XPL59278.1]
  ACNSN2_17240 [XPL59275.1]
  ACNSN2_17260 [XPL59279.1]
  ACNSN2_17225 [XPL59272.1]
  ACNSN2_17220 [XPL59271.1]
GH43+CBM13+CBM13
  ACNSN2_17205 [XPL59268.1]
GH73
  ACNSN2_10690 (FlgJ) [XPL56840.1]
GH77
  ACNSN2_18075 (MalQ) [XPL59434.1]
GH97
  ACNSN2_13895 [XPL57441.1]
GH103
  ACNSN2_18500 [XPL59515.1]
GH105
  ACNSN2_17265 [XPL59280.1]
GH109
  ACNSN2_04460 [XPL58580.1]
GH146
  ACNSN2_17245 [XPL59276.1]
GH171
  ACNSN2_12085 [XPL57104.1]
GH186
  ACNSN2_14400 [XPL57537.1]
GHnc
  ACNSN2_08000 [XPL56361.1]
  ACNSN2_04095 [XPL58509.1]
  ACNSN2_09805 [XPL56674.1]
GT2
  ACNSN2_14405 (MdoH) [XPL57538.1]
  ACNSN2_01605 [XPL58032.1]
GT4
  ACNSN2_05480 [XPL58754.1]
  ACNSN2_01620 [XPL58035.1]
  ACNSN2_01630 [XPL58037.1]
  ACNSN2_05515 [XPL58761.1]
  ACNSN2_02935 [XPL58280.1]
GT5
  ACNSN2_18100 [XPL59439.1]
GT9
  ACNSN2_02945 [XPL58282.1]
GT19
  ACNSN2_09775 (LpxB) [XPL56668.1]
GT25
  ACNSN2_01120 [XPL57943.1]
GT26
  ACNSN2_05525 [XPL58763.1]
GT28
  ACNSN2_01830 (MurG) [XPL58074.1]
GT30
  ACNSN2_02910 (WaaA) [XPL58275.1]
GT35
  ACNSN2_18090 [XPL59437.1]
GT51
  ACNSN2_00875 [XPL57897.1]
  ACNSN2_03255 (MrcB) [XPL58344.1]
GT81
  ACNSN2_17870 [XPL59396.1]
GT119
  ACNSN2_01825 (FtsW) [XPL58073.1]
  ACNSN2_09525 (RodA) [XPL56620.1]
GT122
  ACNSN2_01615 [XPL58034.1]
GTnc
  ACNSN2_16995 [XPL59874.1]
PLnc
  ACNSN2_05205 [XPL58699.1]
CE9
  ACNSN2_16230 (NagA) [XPL59728.1]
CE11
  ACNSN2_01860 (LpxC) [XPL58079.1]
AA10+CBM5+CBM5
  ACNSN2_16825 [XPL59841.1]
CBM5+GH18+CBM5
  ACNSN2_16820 [XPL59840.1]
CBM9
  ACNSN2_00300 [XPL57790.1]
CBM48+GH13
  ACNSN2_18080 (GlgB) [XPL59435.1]
  ACNSN2_18085 (GlgX) [XPL59436.1]
CBM50
  ACNSN2_11345 [XPL56960.1]
  ACNSN2_13345 [XPL57344.1]
  ACNSN2_15005 [XPL57649.1]
CBM73
  ACNSN2_14490 [XPL57554.1]